A KEGG organism pathway
Organism: Paramormyrops kingsleyae (Eukaryotes > Animals > Fishes > other Teleostei)
Projected from a reference pathway through KEGG orthologs, so not all of it need apply to this organism.

## Genes
- pole (111854881): DNA polymerase epsilon catalytic subunit A [K02324; EC 2.7.7.7]
- pole2 (111852370): DNA polymerase epsilon subunit 2 [K02325; EC 2.7.7.7]
- pole3 (111836256): DNA polymerase epsilon subunit 3 [K02326; EC 2.7.7.7]
- pold1 (111836841): DNA polymerase delta catalytic subunit [K02327; EC 2.7.7.7]
- pold2 (111857526): DNA polymerase delta subunit 2 [K02328]
- polb (111854376): DNA polymerase beta [K02330; EC 2.7.7.7, 4.2.99.-]
- polg (111846744): DNA polymerase subunit gamma-1 isoform X1 [K02332; EC 2.7.7.7]
- polg2 (111847834): DNA polymerase gamma 2 [K02333]
- pold3 (111837931): DNA polymerase delta subunit 3 [K03504]
- pold4 (111861082): DNA polymerase delta subunit 4 [K03505]
- pole4 (111847616): DNA polymerase epsilon subunit 4 [K03506; EC 2.7.7.7]
- poll (111836988): DNA polymerase lambda [K03512; EC 2.7.7.7, 4.2.99.-]
- 111842034: uracil-DNA glycosylase-like isoform X1 [K03648; EC 3.2.2.27]
- unga (111854894): uracil-DNA glycosylase isoform X1 [K03648; EC 3.2.2.27]
- mpg (111849198): DNA-3-methyladenine glycosylase isoform X1 [K03652; EC 3.2.2.21]
- ogg1 (111847820): N-glycosylase/DNA lyase [K03660; EC 3.2.2.-, 4.2.99.18]
- 111834097: probable flap endonuclease 1 homolog [K04799; EC 3.1.-.-]
- fen1 (111840764): flap endonuclease 1 [K04799; EC 3.1.-.-]
- 111857483: proliferating cell nuclear antigen [K04802]
- 111861157: proliferating cell nuclear antigen-like [K04802]
- parga (111859559): poly(ADP-ribose) glycohydrolase [K07759; EC 3.2.1.143]
- pnkp (111854960): bifunctional polynucleotide phosphatase/kinase isoform X1 [K08073; EC 3.1.3.32, 2.7.1.78]
- neil1 (111843514): endonuclease 8-like 1 isoform X1 [K10567; EC 3.2.2.-, 4.2.99.18]
- neil3 (111845367): endonuclease 8-like 3 isoform X1 [K10569; EC 3.2.2.-, 4.2.99.18]
- lig1 (111833143): DNA ligase 1 [K10747; EC 6.5.1.1, 6.5.1.6, 6.5.1.7]
- rfc1 (111853078): replication factor C subunit 1 isoform X1 [K10754]
- rfc2 (111847888): replication factor C subunit 2 [K10755]
- rfc4 (111860521): replication factor C subunit 4 [K10755]
- rfc5 (111844153): replication factor C subunit 5 isoform X1 [K10756]
- rfc3 (111852158): replication factor C subunit 3 [K10756]
- apex1 (111836487): DNA-(apurinic or apyrimidinic site) lyase [K10771; EC 3.1.11.2]
- nthl1 (111858860): endonuclease III-like protein 1 isoform X1 [K10773; EC 3.2.2.-, 4.2.99.18]
- lig3 (111836067): DNA ligase 3 isoform X1 [K10776; EC 6.5.1.1]
- parp3 (111835857): poly [ADP-ribose] polymerase 3 [K10798; EC 2.4.2.-]
- parp2 (111854568): poly [ADP-ribose] polymerase 2 [K10798, K28005; EC 2.4.2.-, 2.4.2.30]
- smug1 (111854609): single-strand selective monofunctional uracil DNA glycosylase isoform X1 [K10800; EC 3.2.2.-]
- mbd4 (111847765): methyl-CpG-binding domain protein 4 [K10801; EC 3.2.2.-]
- hmgb1b (111851347): high mobility group protein B1-like isoform X1 [K10802]
- hmgb1a (111852174): high mobility group protein B1-like [K10802]
- xrcc1 (111841727): DNA repair protein XRCC1 isoform X1 [K10803]
- tdp1 (111852625): tyrosyl-DNA phosphodiesterase 1 isoform X1 [K10862; EC 3.1.4.-]
- aptx (111844213): aprataxin isoform X1 [K10863; EC 3.6.1.70, 3.6.1.71, 3.6.1.72]
- adprs (111838765): poly(ADP-ribose) glycohydrolase ARH3 isoform X1 [K11687; EC 3.2.1.143]
- 111844304: G/T mismatch-specific thymine DNA glycosylase-like [K20813; EC 3.2.2.29]
- tdg.2 (111844308): G/T mismatch-specific thymine DNA glycosylase-like [K20813; EC 3.2.2.29]
- 111847043: G/T mismatch-specific thymine DNA glycosylase-like [K20813; EC 3.2.2.29]
- parp1 (111841345): poly [ADP-ribose] polymerase 1 [K24070; EC 2.4.2.30]

Name of this pathway: Base excision repair - Paramormyrops kingsleyae
KEGG pathway pki03410
Class: Genetic Information Processing > Replication and repair
